A KEGG organism pathway
Organism: Thermocaproicibacter melissae (Prokaryotes > Bacteria > Clostridia > Thermocaproicibacter)
The steps and any description are KEGG's general ones. This genome's genes are matched to them by orthology.

Reaction sequence 1
1) D-Fructose 6-phosphate => D-Glucosamine 6-phosphate. L-Glutamine + D-Fructose 6-phosphate <=> L-Glutamate + D-Glucosamine 6-phosphate (R00768, EC 2.6.1.16). Catalysed by glutamine---fructose-6-phosphate transaminase (isomerizing): glmS (NOG13_03395).
2) D-Glucosamine 6-phosphate <=> alpha-D-Glucosamine 1-phosphate. alpha-D-Glucosamine 1-phosphate <=> D-Glucosamine 6-phosphate (R02060, EC 5.4.2.10). Catalysed by phosphoglucosamine mutase: glmM (NOG13_06615).
3) alpha-D-Glucosamine 1-phosphate => N-Acetyl-alpha-D-glucosamine 1-phosphate. Acetyl-CoA + alpha-D-Glucosamine 1-phosphate <=> CoA + N-Acetyl-alpha-D-glucosamine 1-phosphate (R05332, EC 2.3.1.157). Catalysed by bifunctional UDP-N-acetylglucosamine pyrophosphorylase / glucosamine-1-phosphate N-acetyltransferase: NOG13_07995; glucosamine-1-phosphate N-acetyltransferase: NOG13_00825.
4) N-Acetyl-alpha-D-glucosamine 1-phosphate => UDP-N-acetyl-alpha-D-glucosamine. UTP + N-Acetyl-alpha-D-glucosamine 1-phosphate <=> Diphosphate + UDP-N-acetyl-alpha-D-glucosamine (R00416, EC 2.7.7.23). Catalysed by bifunctional UDP-N-acetylglucosamine pyrophosphorylase / glucosamine-1-phosphate N-acetyltransferase: NOG13_07995.
5) UDP-N-acetyl-alpha-D-glucosamine => UDP-N-acetyl-3-(1-carboxyvinyl)-D-glucosamine. Phosphoenolpyruvate + UDP-N-acetyl-alpha-D-glucosamine <=> UDP-N-acetyl-3-(1-carboxyvinyl)-D-glucosamine + Orthophosphate (R00660, EC 2.5.1.7). Catalysed by UDP-N-acetylglucosamine 1-carboxyvinyltransferase: murA (NOG13_02405), NOG13_03680.
6) UDP-N-acetyl-3-(1-carboxyvinyl)-D-glucosamine => UDP-N-acetylmuramate. UDP-N-acetylmuramate + NAD+ <=> UDP-N-acetyl-3-(1-carboxyvinyl)-D-glucosamine + NADH + H+ (R03191, EC 1.3.1.98). Catalysed by UDP-N-acetylmuramate dehydrogenase: murB (NOG13_08700). Alternatively: UDP-N-acetylmuramate + NADP+ <=> UDP-N-acetyl-3-(1-carboxyvinyl)-D-glucosamine + NADPH + H+ (R03192, EC 1.3.1.98). Catalysed by UDP-N-acetylmuramate dehydrogenase: murB.

Reaction sequence 2
1) alpha-D-Glucose => alpha-D-Glucose 6-phosphate. ATP + alpha-D-Glucose <=> ADP + alpha-D-Glucose 6-phosphate (R01786, EC 2.7.1.2). Catalysed by glucokinase: NOG13_05065.
2) alpha-D-Glucose 6-phosphate <=> D-Glucose 1-phosphate. D-Glucose 1-phosphate <=> alpha-D-Glucose 6-phosphate (R00959, EC 5.4.2.2). Catalysed by phosphoglucomutase: NOG13_01485.
3) D-Glucose 1-phosphate <=> UDP-glucose. UTP + D-Glucose 1-phosphate <=> Diphosphate + UDP-glucose (R00289, EC 2.7.7.9). Catalysed by UTP--glucose-1-phosphate uridylyltransferase: galU (NOG13_04825).

Reaction sequence 3 (genes listed for only part of it)
1) D-Fructose 6-phosphate <=> D-Mannose 6-phosphate. D-Mannose 6-phosphate <=> D-Fructose 6-phosphate (R00772, EC 5.3.1.8). Catalysed by mannose-6-phosphate isomerase: NOG13_00145.
2) D-Mannose 6-phosphate <=> D-Mannose 1-phosphate. Reaction R01818. No gene is listed for this step.
3) D-Mannose 1-phosphate <=> GDP-mannose. GTP + D-Mannose 1-phosphate <=> Diphosphate + GDP-mannose (R00885, EC 2.7.7.13). Catalysed by mannose-1-phosphate guanylyltransferase: NOG13_02060, NOG13_09310.

Further reactions
* alpha-D-Galactose => alpha-D-Galactose 1-phosphate. ATP + alpha-D-Galactose <=> ADP + alpha-D-Galactose 1-phosphate (R01092, EC 2.7.1.6). Catalysed by galactokinase: NOG13_01560.
* UDP-glucose <=> UDP-alpha-D-galactose (R00291, EC 5.1.3.2). Catalysed by UDP-glucose 4-epimerase: galE (NOG13_01565).
* D-Glucosamine 6-phosphate => D-Fructose 6-phosphate. D-Glucosamine 6-phosphate + H2O <=> D-Fructose 6-phosphate + Ammonia (R00765, EC 3.5.99.6). Catalysed by glucosamine-6-phosphate deaminase: nagB (NOG13_01905).
* Chitin => N-Acetyl-D-glucosamine. Chitin + H2O <=> N-Acetyl-D-glucosamine + Chitin (R01206, EC 3.2.1.14). Catalysed by chitinase: NOG13_08425, NOG13_08430.
* N-Acetyl-D-mannosamine 6-phosphate <=> N-Acetyl-D-glucosamine 6-phosphate. N-Acetyl-D-glucosamine 6-phosphate <=> N-Acetyl-D-mannosamine 6-phosphate (R02087, EC 5.1.3.9). Catalysed by N-acylglucosamine-6-phosphate 2-epimerase: NOG13_01915.
* N-Acetyl-D-glucosamine 6-phosphate => D-Glucosamine 6-phosphate. N-Acetyl-D-glucosamine 6-phosphate + H2O <=> D-Glucosamine 6-phosphate + Acetate (R02059, EC 3.5.1.25). Catalysed by N-acetylglucosamine-6-phosphate deacetylase: nagA (NOG13_01900).
* Chitin => Chitobiose. Chitin + H2O <=> Chitobiose + Chitin (R02334, EC 3.2.1.14). Catalysed by chitinase: NOG13_08425, NOG13_08430.
* Chitobiose => N-Acetyl-D-glucosamine + N-Acetyl-alpha-D-glucosamine 1-phosphate. Chitobiose + Orthophosphate <=> N-Acetyl-D-glucosamine + N-Acetyl-alpha-D-glucosamine 1-phosphate (R09942, EC 2.4.1.280). Catalysed by N,N'-diacetylchitobiose phosphorylase: NOG13_08715.
* alpha-D-Glucose 6-phosphate <=> beta-D-Fructose 6-phosphate (R02740, EC 5.3.1.9). Catalysed by glucose-6-phosphate isomerase: NOG13_02720.
* alpha-D-Glucose 6-phosphate <=> D-Fructose 6-phosphate (R13199, EC 5.3.1.9). Catalysed by glucose-6-phosphate isomerase: NOG13_02720.
* 1,4-beta-D-Xylan => D-Xylose. D-Xylose + 1,4-beta-D-Xylan <=> 1,4-beta-D-Xylan + H2O (R01433, EC 3.2.1.37). Catalysed by xylan 1,4-beta-xylosidase: NOG13_07825.
* Arabinan => L-Arabinose. Arabinan + H2O <=> Arabinan + L-Arabinose (R01762, EC 3.2.1.55). Catalysed by alpha-L-arabinofuranosidase: NOG13_00710, NOG13_07820, NOG13_08265.
* D-Fructose => D-Fructose 6-phosphate. ATP + D-Fructose <=> ADP + D-Fructose 6-phosphate (R00760, EC 2.7.1.4). Catalysed by fructokinase: NOG13_00610.

Compounds on the reference map, across all species
UDP-glucose; D-Glucose; UDP-N-acetyl-alpha-D-glucosamine; UDP-alpha-D-galactose; D-Fructose 6-phosphate; D-Fructose; GDP-mannose; D-Glucose 1-phosphate; N-Acetyl-D-glucosamine; D-Mannose; UDP-glucuronate; D-Xylose; UDP-D-xylose; D-Glucuronate; UDP-N-acetyl-D-galactosamine; D-Arabinose; L-Arabinose; alpha-D-Glucose; D-Mannose 6-phosphate; GDP-L-fucose; D-Glucosamine; D-Galacturonate; D-Glucosamine 6-phosphate; N-Acetyl-D-glucosamine 6-phosphate; GDP-glucose; alpha-D-Galactose 1-phosphate; Chitin; ADP-glucose; CDP-glucose; UDP-D-galacturonate; D-Mannose 1-phosphate; N-Acetyl-D-mannosamine; alpha-D-Glucose 6-phosphate; Pectin; Chitosan; dTDP-glucose; UDP-L-arabinose; GDP-D-mannuronate; alpha-D-Galactose; L-Fucose; UDP-N-acetylmuramate; N-Acetyl-D-galactosamine; UDP-N-acetyl-D-mannosamine; UDP-apiose; Chitobiose; D-Galactosamine; GDP-L-galactose; 1,4-beta-D-Xylan; Arabinan; N-Acetylmuramate; L-Fucose 1-phosphate; UDP-alpha-D-galactofuranose; alpha-D-Xylose 1-phosphate; beta-L-Arabinose 1-phosphate; 1-Phospho-alpha-D-galacturonate; N-Acetyl-D-mannosamine 6-phosphate; N-Acetyl-alpha-D-glucosamine 1-phosphate; UDP-N-acetyl-3-(1-carboxyvinyl)-D-glucosamine; D-Glucuronate 1-phosphate; D-Glucosaminide; alpha-D-Glucosamine 1-phosphate; N-Acetyl-D-galactosamine 6-phosphate; D-Galactosamine 6-phosphate; UDP-6-sulfoquinovose; GDP-L-gulose; alpha-D-Arabinopyranose 1-phosphate; N-Acetylmuramic acid 6-phosphate; GDP-D-arabinopyranose; N-Acetyl-alpha-D-galactosamine 1-phosphate; UDP-L-arabinofuranose; 1,6-Anhydro-N-acetyl-beta-muramate; N-Acetylmuramic acid alpha-1-phosphate; alpha-D-Galactosamine 1-phosphate

Name of this pathway: Amino sugar and nucleotide sugar metabolism - Thermocaproicibacter melissae
KEGG pathway tmel00520
Class: Metabolism > Glycan biosynthesis and metabolism

Modules complete in this genome
* UDP-Glc biosynthesis, Glc => UDP-Glc (M00549)
* UDP-GlcNAc biosynthesis, prokaryotes, Fru-6P => UDP-GlcNAc (M00909)
* UDP-MurNAc biosynthesis, Fru-6P => UDP-MurNAc (M00995)

Related pathways
* Glycolysis / Gluconeogenesis; Pentose and glucuronate interconversions; Fructose and mannose metabolism; Galactose metabolism; Ascorbate and aldarate metabolism; Starch and sucrose metabolism; Streptomycin biosynthesis; Biosynthesis of various nucleotide sugars; Peptidoglycan biosynthesis
